Sulfur metabolism - Chitinophaga pendula
KEGG pathway chf00920
Organism: Chitinophaga pendula (Prokaryotes > Bacteria > Bacteroidota > Chitinophaga)
Derived from the reference map by orthology, which does not show that the pathway is active here.
Only part of this genome's gene assignments is listed here.
Class: Metabolism > Energy metabolism

Assimilatory sulfate reduction, sulfate => H2S (module M00176, partly present)
(1) Sulfate <=> Adenylyl sulfate. ATP + Sulfate <=> Diphosphate + Adenylyl sulfate (R00529, EC 2.7.7.4). Catalysed by sulfate adenylyltransferase subunit 1: KTO58_16705; sulfate adenylyltransferase subunit 2: cysD (KTO58_16700).
(2) Adenylyl sulfate => 3'-Phosphoadenylyl sulfate. Reaction R00509.
(3) 3'-Phosphoadenylyl sulfate => Sulfite. Thioredoxin + 3'-Phosphoadenylyl sulfate <=> Thioredoxin disulfide + Sulfite + Adenosine 3',5'-bisphosphate (R02021, EC 1.8.4.8). Catalysed by phosphoadenosine phosphosulfate reductase: KTO58_16695.
(4) Sulfite <=> Hydrogen sulfide. Hydrogen sulfide + 6 Oxidized ferredoxin + 3 H2O <=> Sulfite + 6 Reduced ferredoxin + 6 H+ (R00859, EC 1.8.7.1). Catalysed by sulfite reductase (ferredoxin): KTO58_01540.

Further reactions
L-Serine => O-Acetyl-L-serine. L-Serine + Acetyl-CoA <=> O-Acetyl-L-serine + CoA (R00586, EC 2.3.1.30). Catalysed by serine O-acetyltransferase: KTO58_16140, KTO58_20825.
3'-Phosphoadenylyl sulfate => Adenylyl sulfate. 3'-Phosphoadenylyl sulfate + H2O <=> Adenylyl sulfate + Orthophosphate (R00508, EC 3.1.3.7). Catalysed by bifunctional oligoribonuclease and PAP phosphatase NrnA: KTO58_10275.
O-Succinyl-L-homoserine + Hydrogen sulfide => Succinate + L-Homocysteine. O-Succinyl-L-homoserine + Hydrogen sulfide <=> L-Homocysteine + Succinate (R01288, EC 2.5.1.-). Catalysed by O-succinylhomoserine sulfhydrylase: KTO58_08765.
Thiosulfate => Sulfite. Thiosulfate + Cyanide ion <=> Sulfite + Thiocyanate (R01931, EC 2.8.1.1). Catalysed by thiosulfate/3-mercaptopyruvate sulfurtransferase: KTO58_08705.
L-Homoserine => O-Succinyl-L-homoserine. Succinyl-CoA + L-Homoserine <=> CoA + O-Succinyl-L-homoserine (R01777, EC 2.3.1.46). Catalysed by homoserine O-acetyltransferase/O-succinyltransferase: metX (KTO58_08755).
